Organism: Pontibacillus marinus BH030004 = DSM 16465. Proteins placed by automatic annotation (unreviewed entries).

Sub-pathway: heme A from heme O
Step 1 of 1: heme a synthase (EC 1.17.99.9). Genes: ctaA (N783_19220, A0A0A5FZ21)
  Fe(II)-heme o + 2 A + H2O = Fe(II)-heme a + 2 AH2 [RHEA:63388]

Pathway: heme A biosynthesis (porphyrin-containing compound metabolism) in Pontibacillus marinus BH030004 = DSM 16465.
